Organism: Tarenaya hassleriana
Source: MapMan bin assignment (PLAZA 5.0)

Genes assigned to this bin (2):
- THA.LOC104811463
- THA.LOC104813875

MapMan bin: RNA processing > organelle machinery > RNA modification > C-to-U RNA editing > PPR-type RNA editing factor activities > RNA editing factor (OTP87)
Identifier: 16.11.3.3.4.28
Parent bin: RNA processing > organelle machinery > RNA modification > C-to-U RNA editing > PPR-type RNA editing factor activities
